Pentose phosphate pathway in Thermaurantimonas aggregans

Class: Carbohydrate degradation. Proteins placed by automatic annotation (unreviewed entries).

Sub-pathway: D-glyceraldehyde 3-phosphate and beta-D-fructose 6-phosphate from D-ribose 5-phosphate and D-xylulose 5-phosphate (non-oxidative stage)
Step 2 of 3: transaldolase (EC 2.2.1.2). Genes: tal (JCM31826_14710, A0A401XLU4)
  D-sedoheptulose 7-phosphate + D-glyceraldehyde 3-phosphate = D-erythrose 4-phosphate + beta-D-fructose 6-phosphate [RHEA:17053]
